Glycerophospholipid metabolism in Bifidobacterium gallicum DSM 20093 = LMG 11596

Class: Membrane lipid metabolism. Proteins placed by automatic annotation (unreviewed entries).

Member: glycerol-3-phosphate dehydrogenase [NAD(P)(+)] (EC 1.1.1.94); glycerol-3-phosphate dehydrogenase (NAD(+)) (EC 1.1.1.8). Genes: gpsA (BGLCM_1280, D1NUH8)
  sn-glycerol 3-phosphate + NAD(+) = dihydroxyacetone phosphate + NADH + H(+) [RHEA:11092]
  sn-glycerol 3-phosphate + NADP(+) = dihydroxyacetone phosphate + NADPH + H(+) [RHEA:11096]
